A KEGG organism pathway
Organism: Kosakonia radicincitans (Prokaryotes > Bacteria > Enterobacteria > Kosakonia)
Derived from the reference map by orthology, which does not show that the pathway is active here.

Reaction sequence 1:
Step 1: Acetyl-CoA <=> Acetyl phosphate. Acetyl-CoA + Orthophosphate <=> CoA + Acetyl phosphate (R00230, EC 2.3.1.8). Catalysed by phosphate acetyltransferase: A3780_15955.
Step 2: Acetyl phosphate <=> Acetate. ATP + Acetate <=> ADP + Acetyl phosphate (R00315, EC 2.7.2.1). Catalysed by acetate kinase: A3780_15950.

Further reactions:
* 2-Oxoglutarate + Taurine => L-Glutamate + Sulfoacetaldehyde. Taurine + 2-Oxoglutarate <=> Sulfoacetaldehyde + L-Glutamate (R01684, EC 2.6.1.55). Catalysed by taurine---2-oxoglutarate transaminase: A3780_05850.
* Sulfoacetaldehyde => 2-Hydroxyethanesulfonate. Sulfoacetaldehyde + NADPH + H+ <=> 2-Hydroxyethanesulfonate + NADP+ (R02600, EC 1.1.1.313). Catalysed by sulfoacetaldehyde reductase: A3780_05845.
* Taurine => 5-L-Glutamyl-taurine. (5-L-Glutamyl)-peptide + Taurine <=> Peptide + 5-L-Glutamyl-taurine (R01687, EC 2.3.2.2). Catalysed by gamma-glutamyltranspeptidase / glutathione hydrolase: A3780_03480, ggt (A3780_23150).

Name of this pathway: Taurine and hypotaurine metabolism - Kosakonia radicincitans
KEGG pathway krd00430
Class: Metabolism > Metabolism of other amino acids

Modules complete in this genome:
* Phosphate acetyltransferase-acetate kinase pathway, acetyl-CoA => acetate (M00579)
